617123.56 (emmamglass/ProbioticsAndWomensHealth): Folate biosynthesis
Organism: Lachnoanaerobaculum umeaense
7 reactions and 7 genes.
The model file names no subsystems; reactions are grouped by the subsystem or pathway that their identifiers have in BiGG, VMH, KEGG or MetaCyc, so a group may be only a fragment of its pathway.
Identifiers like str:Sterm_2941 are KEGG genes, often of other species, which seem to stand in for this genome's matching genes.

- H2O + GTP => Formamidopyrimidine nucleoside triphosphate + H+ in the cytosol. Gtp 8,9-Hydrolase (EC 3.5.4.16), encoded by str:Sterm_2941.
- H2O + Formamidopyrimidine nucleoside triphosphate <=> 2,5-Diaminopyrimidine nucleoside triphosphate + Formate + H+ in the cytosol. Formamidopyrimidine Nucleoside Triphosphate Amidohydrolase (EC 3.5.4.16), encoded by str:Sterm_2941.
- 2,5-Diaminopyrimidine nucleoside triphosphate <=> 2,5-Diamino-6-(5'-triphosphoryl-3',4'-trihydroxy-2'-oxopentyl)- amino-4-oxopyrimidine in the cytosol. 2,5-Diaminopyrimidine Nucleoside Triphosphate Mutase (EC 3.5.4.16), encoded by str:Sterm_2941.
- 2,5-Diamino-6-(5'-triphosphoryl-3',4'-trihydroxy-2'-oxopentyl)- amino-4-oxopyrimidine => 7,8-Dihydroneopterin 3'-triphosphate + H2O in the cytosol. 2-Amino-4-Hydroxy-6-(Erythro-1,2,3-Trihydroxypropyl) Dihydropteridine Triphosphate Hydrolase (EC 3.5.4.16), encoded by str:Sterm_2941.
- H2O + GTP => 8-amino-2,12,12-trihydroxy-4,4a,5a,6,9,10,11,11a,12,12a-decahydro-[1,3,2]dioxaphosphinino[4',5':5,6]pyrano[3,2-g]pteridine 2-oxide + PPi + H+ in the cytosol. Molybdenum Cofactor Biosynthesis Protein 1 (EC 4.1.99.18), encoded by ful:C4N20_08045 or mpz:Marpi_1498 or mtuh:I917_06110 or lua:D4A81_10530.
- L-Glutamine + Chorismate <=> ADC + L-Glutamate in the cytosol. Aminodeoxychorismate Synthase (EC 2.6.1.85), encoded by roa:Pd630_LPD03332.
- Dihydropteroate + ATP + L-Glutamate => Dihydrofolate + ADP + Phosphate + H+ in the cytosol. 7,8-dihydrofolate synthetase (EC 6.3.2.12, 6.3.2.17), encoded by lua:D4A81_07725.